A KEGG organism pathway
Organism: Bibersteinia trehalosi USDA-ARS-USMARC-189 (Prokaryotes > Bacteria > other Gammaproteobacteria > Bibersteinia)
Genes are placed on KEGG's reference pathway by orthology. The organism may not use every step.

Reaction sequence 1:
(1) Pantothenate => D-4'-Phosphopantothenate. ATP + Pantothenate <=> ADP + D-4'-Phosphopantothenate (R03018, EC 2.7.1.33). Catalysed by type I pantothenate kinase: F543_21130.
(2) D-4'-Phosphopantothenate => (R)-4'-Phosphopantothenoyl-L-cysteine. CTP + D-4'-Phosphopantothenate + L-Cysteine <=> CMP + Diphosphate + (R)-4'-Phosphopantothenoyl-L-cysteine (R04231, EC 6.3.2.5). Catalysed by phosphopantothenoylcysteine decarboxylase / phosphopantothenate---cysteine ligase: F543_3200.
(3) (R)-4'-Phosphopantothenoyl-L-cysteine => Pantetheine 4'-phosphate. (R)-4'-Phosphopantothenoyl-L-cysteine <=> Pantetheine 4'-phosphate + CO2 (R03269, EC 4.1.1.36). Catalysed by phosphopantothenoylcysteine decarboxylase / phosphopantothenate---cysteine ligase: F543_3200.
(4) Pantetheine 4'-phosphate <=> Dephospho-CoA. ATP + Pantetheine 4'-phosphate <=> Diphosphate + Dephospho-CoA (R03035, EC 2.7.7.3). Catalysed by pantetheine-phosphate adenylyltransferase: F543_7220.
(5) Dephospho-CoA => CoA. ATP + Dephospho-CoA <=> ADP + CoA (R00130, EC 2.7.1.24). Catalysed by dephospho-CoA kinase: F543_14300.

Further reactions:
- L-Valine <=> 3-Methyl-2-oxobutanoic acid. L-Valine + 2-Oxoglutarate <=> 3-Methyl-2-oxobutanoic acid + L-Glutamate (R01214, EC 2.6.1.42). Catalysed by branched-chain amino acid aminotransferase: F543_7830.
- Pantetheine 4'-phosphate <=> Dephospho-CoA. Dephospho-CoA + H2O <=> Pantetheine 4'-phosphate + AMP (R03036, EC 3.6.1.9). Catalysed by nucleoside triphosphate diphosphatase: F543_10600.
- CoA + Apo-[acyl-carrier protein] => Acyl-carrier protein + Adenosine 3',5'-bisphosphate. CoA + Apo-[acyl-carrier protein] <=> Adenosine 3',5'-bisphosphate + Acyl-carrier protein (R01625, EC 2.7.8.-). Catalysed by 4'-phosphopantetheinyl transferase: F543_2640.
- Pyruvate => (S)-2-Acetolactate. (S)-2-Acetolactate + CO2 <=> 2 Pyruvate (R00226, EC 2.2.1.6). Catalysed by acetolactate synthase I/II/III large subunit: F543_11420; acetolactate synthase I/III small subunit: F543_11410.
- (S)-2-Acetolactate => (R)-2,3-Dihydroxy-3-methylbutanoate. (R)-2,3-Dihydroxy-3-methylbutanoate + NADP+ <=> (S)-2-Acetolactate + NADPH + H+ (R04439, EC 1.1.1.86). Catalysed by ketol-acid reductoisomerase: F543_940.
- (R)-2,3-Dihydroxy-3-methylbutanoate => 3-Methyl-2-oxobutanoic acid. (R)-2,3-Dihydroxy-3-methylbutanoate <=> 3-Methyl-2-oxobutanoic acid + H2O (R04441, EC 4.2.1.9). Catalysed by dihydroxy-acid dehydratase: F543_18430.
- Pantetheine => Pantetheine 4'-phosphate. ATP + Pantetheine <=> ADP + Pantetheine 4'-phosphate (R02971, EC 2.7.1.33). Catalysed by type I pantothenate kinase: F543_21130.
- N-((R)-Pantothenoyl)-L-cysteine => (R)-4'-Phosphopantothenoyl-L-cysteine. ATP + N-((R)-Pantothenoyl)-L-cysteine <=> ADP + (R)-4'-Phosphopantothenoyl-L-cysteine (R04391, EC 2.7.1.33). Catalysed by type I pantothenate kinase: F543_21130.

The pathway described above: Pantothenate and CoA biosynthesis - Bibersteinia trehalosi USDA-ARS-USMARC-189
KEGG pathway btrh00770
Class: Metabolism > Metabolism of cofactors and vitamins

Modules complete in this genome:
- Valine/isoleucine biosynthesis, pyruvate => valine / 2-oxobutanoate => isoleucine (M00019)
- Coenzyme A biosynthesis, pantothenate => CoA (M00120)
